# Sulfur relay system - Bremerella volcania
KEGG pathway bvo04122
Organism: Bremerella volcania (Prokaryotes > Bacteria > Planctomycetota > Bremerella)
Projected from a reference pathway through KEGG orthologs, so not all of it need apply to this organism.
Class: Genetic Information Processing > Folding, sorting and degradation

Ubiquitin and ubiquitin-like proteins (Ubls) are signalling messengers that control many cellular functions, such as cell proliferation, apoptosis, and DNA repair. It is suggested that Ub-protein modification evolved from prokaryotic sulfurtransfer systems. Molybdenum cofactor (Moco) and thiamin are sulfur-containing cofactors whose biosynthesis includes a key sulfur transfer step that uses unique sulfur carrier proteins, MoaD and ThiS. Ubiquitin, MoaD, and ThiS are all structurally related proteins whose C-termini are activated through adenylation by homologous E1-like enzymes. s2T biosynthesis may share similar chemistry with Moco and thiamin synthesis. In Saccharomyces cerevisiae, Urm1 and Uba4 function as part of a ubl protein conjugation system, though they have sequence homology to bacterial sulfur-transfer enzymes and the ability to function in sulfur transfer.

## Interactions and regulation (reference wiring, genes placed by orthology)
* cysO/Pan97_34180 [moaD]/Pan97_40570 [moaD] binds thiF/moeB.
* cysO/Pan97_34180 [moaD]/Pan97_40570 [moaD] activates moaE.
* iscS_1/iscS_2/nifS activates thiF/moeB.

## Genes
* iscS_1 (Pan97_33160): Cysteine desulfurase [K04487; EC 2.8.1.7]
* iscS_2 (Pan97_41180): Cysteine desulfurase [K04487; EC 2.8.1.7]
* nifS (Pan97_53840): Cysteine desulfurase [K04487; EC 2.8.1.7]
* mnmA (Pan97_21830): tRNA-specific 2-thiouridylase MnmA [K00566; EC 2.8.1.13]
* moaE (Pan97_34190): Molybdopterin synthase catalytic subunit [K03635; EC 2.8.1.12]
* moaA_3 (Pan97_34200): Cyclic pyranopterin monophosphate synthase [K03639; EC 4.1.99.22]
* Pan97_34180: molybdopterin synthase small subunit [K03636]
* Pan97_40570: ThiS family protein [K03636]
* cysO (Pan97_43230): Sulfur carrier protein CysO [K03636]
* thiF (Pan97_16630): Sulfur carrier protein ThiS adenylyltransferase [K21029; EC 2.7.7.80]
* moeB (Pan97_43940): Molybdopterin-synthase adenylyltransferase [K21029; EC 2.7.7.80]
* moaC (Pan97_23650): Cyclic pyranopterin monophosphate synthase accessory protein [K03637; EC 4.6.1.17]
* mog (Pan97_07910): Molybdopterin adenylyltransferase [K03831; EC 2.7.7.75]
* Pan97_52370: sulfur carrier protein ThiS [K03154]
